Photobacterium_phosphoreum_S49_bc44_testmultiplegenomes (TheMEMOLab/SalmonMicrobialGenomeAtlas_SMGA): Cell wall biosynthesis
Organism: Photobacterium phosphoreum
48 reactions and 40 genes.

reaction | equation | compartment | EC | gene rule | PMID
N-Acetyl-D-glucosamine(anhydrous)N-Acetylmuramyl-tripeptide amidase | N-Acetyl-D-glucosamine(anhydrous)N-Acetylmuramyl-tripeptide + H2O => L-alanine-D-glutamate-meso-2,6-diaminoheptanedioate + N-Acetyl-D-glucosamine(anhydrous)N-Acetylmuramic acid | cytosol | - | (Photobacterium_phosphoreum_S49_bc44__testmultiplegenomes.RAST.CDS.2352 or Photobacterium_phosphoreum_S49_bc44__testmultiplegenomes.RAST.CDS.2353) or Photobacterium_phosphoreum_S49_bc44__testmultiplegenomes.RAST.CDS.1656 | -
apolipoprotein N-acyltransferase (phosphatidylethanolamine, periplasm) | applipoprotein + phosphatidylethanolamine (dihexadecanoyl, n-C16:0) <=> 2-Acyl-sn-glycero-3-phosphoethanolamine (n-C16:0) + H+ + Lipoprotein | cytosol | - | Photobacterium_phosphoreum_S49_bc44__testmultiplegenomes.RAST.CDS.2669 or Photobacterium_phosphoreum_S49_bc44__testmultiplegenomes.RAST.CDS.2670 | -
apolipoprotein N-acyltransferase (phosphatidylglycerol, periplasm) | applipoprotein + Phosphatidylglycerol (dihexadecanoyl, n-C16:0) <=> 2-Acyl-sn-glycero-3-phosphoglycerol (n-C16:0) + H+ + Lipoprotein | cytosol | - | Photobacterium_phosphoreum_S49_bc44__testmultiplegenomes.RAST.CDS.2669 or Photobacterium_phosphoreum_S49_bc44__testmultiplegenomes.RAST.CDS.2670 | -
anhydrous-N-Acetylmuramyl-tripeptide amidase | 1,6-anhydrous-N-Acetylmuramyl-tripeptide + H2O => L-alanine-D-glutamate-meso-2,6-diaminoheptanedioate + 1,6-anhydrous-N-Acetylmuramate | cytosol | - | (Photobacterium_phosphoreum_S49_bc44__testmultiplegenomes.RAST.CDS.2353 or Photobacterium_phosphoreum_S49_bc44__testmultiplegenomes.RAST.CDS.2352) or Photobacterium_phosphoreum_S49_bc44__testmultiplegenomes.RAST.CDS.1656 | -
1,6-anhydrous-N-Acetylmuramate kinase | 1,6-anhydrous-N-Acetylmuramate + ATP + H2O => N-acetylmuramate 6-phosphate + ADP + H+ | cytosol | - | Photobacterium_phosphoreum_S49_bc44__testmultiplegenomes.RAST.CDS.417 | -
N-acetylmuramate 6-phosphate hydrolase | N-acetylmuramate 6-phosphate + H2O => N-acetyl-D-glucosamine 6-phosphate(2-) + D-lactate | cytosol | 4.2.1.126 | Photobacterium_phosphoreum_S49_bc44__testmultiplegenomes.RAST.CDS.4287 | -
anhydrous-N-Acetylmuramyl-tetrapeptide amidase | 1,6-anhydrous-N-Acetylmuramyl-tetrapeptide + H2O => L-alanine-D-glutamate-meso-2,6-diaminoheptanedioate-D-alanine + 1,6-anhydrous-N-Acetylmuramate | cytosol | - | (Photobacterium_phosphoreum_S49_bc44__testmultiplegenomes.RAST.CDS.2352 or Photobacterium_phosphoreum_S49_bc44__testmultiplegenomes.RAST.CDS.2353) or Photobacterium_phosphoreum_S49_bc44__testmultiplegenomes.RAST.CDS.1656 | -
UDP-N-acetylmuramate:L-alanyl-gamma-D-glutamyl-meso-diaminopimelate-D-alanine ligase | L-alanine-D-glutamate-meso-2,6-diaminoheptanedioate-D-alanine + ATP + UDP-N-acetylmuramate => ADP + H+ + phosphate + UDP-N-acetylmuramoyl-L-alanyl-D-gamma-glutamyl-meso-2,6-diaminopimelate-D-alanine | cytosol | - | Photobacterium_phosphoreum_S49_bc44__testmultiplegenomes.RAST.CDS.1586 | -
glucosamine-1-phosphate N-acetyltransferase | Acetyl-CoA + D-Glucosamine 1-phosphate => N-Acetyl-D-glucosamine 1-phosphate + CoA + H+ | cytosol | 2.3.1.157, 2.3.1.4 | (Photobacterium_phosphoreum_S49_bc44__testmultiplegenomes.RAST.CDS.1881 or Photobacterium_phosphoreum_S49_bc44__testmultiplegenomes.RAST.CDS.1882) and (Photobacterium_phosphoreum_S49_bc44__testmultiplegenomes.RAST.CDS.1881 or Photobacterium_phosphoreum_S49_bc44__testmultiplegenomes.RAST.CDS.1882) | -
glutamine synthetase (uaaAgld) | ATP + Ammonium + Undecaprenyl-diphospho-N-acetylmuramoyl-(N-acetylglucosamine)-L-alanyl-D-glutamyl-L-lysyl-D-alanyl-D-alanine => ADP + H+ + phosphate + Undecaprenyl-diphospho-N-acetylmuramoyl-(N-acetylglucosamine)-L-alanyl-D-glutaminyl-L-lysyl-D-alanyl-D-alanine | cytosol | 6.3.1.2 | Photobacterium_phosphoreum_S49_bc44__testmultiplegenomes.RAST.CDS.1776 | -
Hexadecanoyl(palmitoyl)-glycerol-3-phosphate O-acyltransferase | Glycerol 3-phosphate + fa6coa,Iso-C16:0 CoA Isohexadecanoyl-CoA <=> 1-hexadecanoyl-sn-glycerol 3-phosphate + CoA | cytosol | - | Photobacterium_phosphoreum_S49_bc44__testmultiplegenomes.RAST.CDS.2038 or Photobacterium_phosphoreum_S49_bc44__testmultiplegenomes.RAST.CDS.2039 | -
murein D,D-carboxypeptidase (murein5px4p) (periplasm) | H2O + two disacharide linked murein units, pentapeptide crosslinked tetrapeptide (A2pm->D-ala) (middle of chain) <=> D-alanine + two disacharide linked murein units, tetrapeptide corsslinked tetrapeptide (A2pm->D-ala) (middle of chain) | cytosol | - | Photobacterium_phosphoreum_S49_bc44__testmultiplegenomes.RAST.CDS.1372 or Photobacterium_phosphoreum_S49_bc44__testmultiplegenomes.RAST.CDS.274 or Photobacterium_phosphoreum_S49_bc44__testmultiplegenomes.RAST.CDS.4421 or Photobacterium_phosphoreum_S49_bc44__testmultiplegenomes.RAST.CDS.2655 or Photobacterium_phosphoreum_S49_bc44__testmultiplegenomes.RAST.CDS.4420 or Photobacterium_phosphoreum_S49_bc44__testmultiplegenomes.RAST.CDS.4422 | -
murein D,D-carboxypeptidase (murein5p4p) (periplasm) | H2O + two linked disacharide pentapeptide and tetrapeptide murein units (uncrosslinked, middle of chain) <=> D-alanine + two linked disacharide tetrapeptide murein units (uncrosslinked, middle of chain) | cytosol | - | Photobacterium_phosphoreum_S49_bc44__testmultiplegenomes.RAST.CDS.4421 or Photobacterium_phosphoreum_S49_bc44__testmultiplegenomes.RAST.CDS.274 or Photobacterium_phosphoreum_S49_bc44__testmultiplegenomes.RAST.CDS.1372 or Photobacterium_phosphoreum_S49_bc44__testmultiplegenomes.RAST.CDS.4422 or Photobacterium_phosphoreum_S49_bc44__testmultiplegenomes.RAST.CDS.2655 or Photobacterium_phosphoreum_S49_bc44__testmultiplegenomes.RAST.CDS.4420 | -
murein D,D-endopeptidase (murein4px4px4p) (periplasm) | H2O + three disacharide linked murein units (tetrapeptide crosslinked tetrapeptide (A2pm->D-ala) & tetrapeptide corsslinked tetrapepti... <Preview truncated at 128 characters> <=> three disacharide linked murein units (tetrapeptide crosslinked tetrapeptide (A2pm->D-ala), one uncrosslinked tetrapaptide) (mid... <Preview truncated at 128 characters> | cytosol | - | Photobacterium_phosphoreum_S49_bc44__testmultiplegenomes.RAST.CDS.4422 or Photobacterium_phosphoreum_S49_bc44__testmultiplegenomes.RAST.CDS.2655 or Photobacterium_phosphoreum_S49_bc44__testmultiplegenomes.RAST.CDS.4420 or Photobacterium_phosphoreum_S49_bc44__testmultiplegenomes.RAST.CDS.4421 or Photobacterium_phosphoreum_S49_bc44__testmultiplegenomes.RAST.CDS.274 or Photobacterium_phosphoreum_S49_bc44__testmultiplegenomes.RAST.CDS.1372 | -
phosphoglucosamine mutase | D-Glucosamine 1-phosphate <=> D-Glucosamine 6-phosphate | cytosol | 5.4.2.10 | Photobacterium_phosphoreum_S49_bc44__testmultiplegenomes.RAST.CDS.1365 | -
Polyglycerol-phosphate alpha-glucosyltransferase | Prenol-45n teichoic acid + 45 UDPglucose <=> 45 H+ + Prenol-45n teichoic acid-glucose substituted + 45 UDP | cytosol | - | Photobacterium_phosphoreum_S49_bc44__testmultiplegenomes.RAST.CDS.2101 or Photobacterium_phosphoreum_S49_bc44__testmultiplegenomes.RAST.CDS.2100 | -
Stearoyl-glycerol-3-phosphate O-acyltransferase | Glycerol 3-phosphate + Stearoyl-CoA (n-C18:0CoA) => 1-octadecanoyl-sn-glycerol 3-phosphate + CoA | cytosol | - | Photobacterium_phosphoreum_S49_bc44__testmultiplegenomes.RAST.CDS.2039 or Photobacterium_phosphoreum_S49_bc44__testmultiplegenomes.RAST.CDS.2038 | -
Tetradecanoyl-CoA(myristoyl)-glycerol-3-phosphate O-acyltransferase | Glycerol 3-phosphate + Tetradecanoyl-CoA (n-C14:0CoA) <=> 1-tetradecanoyl-sn-glycerol 3-phosphate + CoA | cytosol | - | Photobacterium_phosphoreum_S49_bc44__testmultiplegenomes.RAST.CDS.2039 or Photobacterium_phosphoreum_S49_bc44__testmultiplegenomes.RAST.CDS.2038 | -
DTDP-4-Dehydrorhamnose 3, 5-Epimerase | dTDP-4-dehydro-6-deoxy-alpha-D-glucose(2-) => dTDP-4-dehydro-6-deoxy-L-mannose(2-) | cytosol | 5.1.3.13 | Photobacterium_phosphoreum_S49_bc44__testmultiplegenomes.RAST.CDS.2824 | -
dTDP-6-deoxy-L-mannose:NADP+ 4-oxidoreductase | GDP-L-rhamnose + NADP+ <=> GDP-4-oxo-L-rhamnose + H+ + NADPH | cytosol | - | Photobacterium_phosphoreum_S49_bc44__testmultiplegenomes.RAST.CDS.2823 | -
Myristoyl-lipoteichoic acid synthesis n=24 linked glucose substituted | Myristoyllipoteichoic acid (n=24), linked, unsubstituted + 24 UDPglucose <=> 24 H+ + Myristoyllipoteichoic acid (n=24), linked, glucose substituted + 24 UDP | cytosol | - | Photobacterium_phosphoreum_S49_bc44__testmultiplegenomes.RAST.CDS.2101 or Photobacterium_phosphoreum_S49_bc44__testmultiplegenomes.RAST.CDS.2100 | -
Palmitoyl-lipoteichoic acid synthesis n=24 linked glucose substituted | Palmitoyllipoteichoic acid (n=24), linked, unsubstituted + 24 UDPglucose <=> 24 H+ + Palmitoyllipoteichoic acid (n=24), linked, glucose substituted + 24 UDP | cytosol | - | Photobacterium_phosphoreum_S49_bc44__testmultiplegenomes.RAST.CDS.2101 or Photobacterium_phosphoreum_S49_bc44__testmultiplegenomes.RAST.CDS.2100 | -
Stearoyl-lipoteichoic acsd synthesis n=24 linked glucose substituted | Stearoyllipoteichoic acid (n=24), linked, unsubstituted + 24 UDPglucose <=> 24 H+ + Stearoyllipoteichoic acid (n=24), linked, glucose substituted + 24 UDP | cytosol | - | Photobacterium_phosphoreum_S49_bc44__testmultiplegenomes.RAST.CDS.2101 or Photobacterium_phosphoreum_S49_bc44__testmultiplegenomes.RAST.CDS.2100 | -
Isotetradecanoyl-lipoteichoic acid synthesis n=24 linked glucose substituted | Isotetradecanoyllipoteichoic acid (n=24), linked, unsubstituted + 24 UDPglucose <=> 24 H+ + Isotetradecanoyllipoteichoic acid (n=24), linked, glucose substituted + 24 UDP | cytosol | - | Photobacterium_phosphoreum_S49_bc44__testmultiplegenomes.RAST.CDS.2100 or Photobacterium_phosphoreum_S49_bc44__testmultiplegenomes.RAST.CDS.2101 | -
Isohexadecanoyl-lipoteichoic acid synthesis n=24 linked glucose substituted | Isohexadecanoyllipoteichoic acid (n=24), linked, unsubstituted + 24 UDPglucose <=> 24 H+ + Isohexadecanoyllipoteichoic acid (n=24), linked, glucose substituted + 24 UDP | cytosol | - | Photobacterium_phosphoreum_S49_bc44__testmultiplegenomes.RAST.CDS.2100 or Photobacterium_phosphoreum_S49_bc44__testmultiplegenomes.RAST.CDS.2101 | -
myristoyl-lipoteichoic acid synthesis (n=24), linked, N-acetylglucosamine substituted | Myristoyllipoteichoic acid (n=24), linked, unsubstituted + 24 UDP-N-acetyl-alpha-D-glucosamine(2-) <=> 24 H+ + Myristoyllipoteichoic acid (n=24), linked, N-acetyl-D-glucosamine + 24 UDP | cytosol | - | Photobacterium_phosphoreum_S49_bc44__testmultiplegenomes.RAST.CDS.1095 | -
palmitoyl-lipoteichoic acid synthesis (n=24), linked, N-acetylglucosamine substituted | Palmitoyllipoteichoic acid (n=24), linked, unsubstituted + 24 UDP-N-acetyl-alpha-D-glucosamine(2-) <=> 24 H+ + Palmitoyllipoteichoic acid (n=24), linked, N-acetyl-D-glucosamine + 24 UDP | cytosol | - | Photobacterium_phosphoreum_S49_bc44__testmultiplegenomes.RAST.CDS.1095 | -
stearoyl-lipoteichoic acid synthesis (n=24), linked, N-acetylglucosamine substituted | Stearoyllipoteichoic acid (n=24), linked, unsubstituted + 24 UDP-N-acetyl-alpha-D-glucosamine(2-) <=> 24 H+ + Stearoyllipoteichoic acid (n=24), linked, N-acetyl-D-glucosamine + 24 UDP | cytosol | - | Photobacterium_phosphoreum_S49_bc44__testmultiplegenomes.RAST.CDS.1095 | -
anteisopentadecanoyl-lipoteichoic acid synthesis (n=24), linked, N-acetylglucosamine substituted | Anteisopentadecanoyllipoteichoic acid (n=24), linked, unsubstituted + 24 UDP-N-acetyl-alpha-D-glucosamine(2-) <=> Anteisopentadecanoyllipoteichoic acid (n=24), linked, N-acetyl-D-glucosamine + 24 H+ + 24 UDP | cytosol | - | Photobacterium_phosphoreum_S49_bc44__testmultiplegenomes.RAST.CDS.1095 | -
isotetradecanoyl-lipoteichoic acid synthesis (n=24), linked, N-acetylglucosamine substituted | Isotetradecanoyllipoteichoic acid (n=24), linked, unsubstituted + 24 UDP-N-acetyl-alpha-D-glucosamine(2-) <=> 24 H+ + Isotetradecanoyllipoteichoic acid (n=24), linked, N-acetyl-D-glucosamine + 24 UDP | cytosol | - | Photobacterium_phosphoreum_S49_bc44__testmultiplegenomes.RAST.CDS.1095 | -
isopentadecanoyl-lipoteichoic acid synthesis (n=24), linked, N-acetylglucosamine substituted | Isopentadecanoyllipoteichoic acid (n=24), linked, unsubstituted + 24 UDP-N-acetyl-alpha-D-glucosamine(2-) <=> 24 H+ + Isopentadecanoyllipoteichoic acid (n=24), linked, N-acetyl-D-glucosamine + 24 UDP | cytosol | - | Photobacterium_phosphoreum_S49_bc44__testmultiplegenomes.RAST.CDS.1095 | -
isohexadecanoyl-lipoteichoic acid synthesis (n=24), linked, N-acetylglucosamine substituted | Isohexadecanoyllipoteichoic acid (n=24), linked, unsubstituted + 24 UDP-N-acetyl-alpha-D-glucosamine(2-) <=> 24 H+ + Isohexadecanoyllipoteichoic acid (n=24), linked, N-acetyl-D-glucosamine + 24 UDP | cytosol | - | Photobacterium_phosphoreum_S49_bc44__testmultiplegenomes.RAST.CDS.1095 | -
UDP-N-acetylmuramoyl-L-alanyl-D-glutamyl-L-lysine:alanyl-D-alanine | D-Alanyl-D-alanine + ATP + UDP-N-acetylmuramoyl-L-alanyl-gamma-D-glutamyl-L-lysine <=> ADP + H+ + phosphate + UDP-N-acetylmuramoyl-L-alanyl-gamma-D-glutamyl-L-lysyl-D-alanyl-D-alanine | cytosol | - | Photobacterium_phosphoreum_S49_bc44__testmultiplegenomes.RAST.CDS.2323 | -
phospho-N-acetylmuramoyl-pentapeptide-transferase (gamma-glutamate) | UDP-N-acetylmuramoyl-L-alanyl-gamma-D-glutamyl-L-lysyl-D-alanyl-D-alanine + Undecaprenyl phosphate => Undecaprenyl-diphospho-N-acetylmuramoyl-L-alanyl-gamma-D-glutamyl-L-lysyl-D-alanyl-D-alanine + UMP | cytosol | 2.7.8.13 | Photobacterium_phosphoreum_S49_bc44__testmultiplegenomes.RAST.CDS.2324 or Photobacterium_phosphoreum_S49_bc44__testmultiplegenomes.RAST.CDS.2325 | -
UDP-N-acetylglucosamine-N-acetylmuramyl-(pentapeptide)pyrophosphoryl-undecaprenol N-acetylglucosamine transferase | Undecaprenyl-diphospho-N-acetylmuramoyl-L-alanyl-gamma-D-glutamyl-L-lysyl-D-alanyl-D-alanine + UDP-N-acetyl-alpha-D-glucosamine(2-) => H+ + Undecaprenyl-diphospho-N-acetylmuramoyl-(N-acetylglucosamine)-L-alanyl-gamma-D-glutamyl-L-lysyl-D-alanyl-D-alanine + UDP | cytosol | 2.4.1.227 | Photobacterium_phosphoreum_S49_bc44__testmultiplegenomes.RAST.CDS.2328 | -
glutamine synthetase (uaaGgla) | ATP + Ammonium + Undecaprenyl-diphospho-N-acetylmuramoyl-(N-acetylglucosamine)-L-alanyl-gamma-D-glutamyl-L-lysyl-D-alanyl-D-alanine => ADP + H+ + phosphate + Undecaprenyl-diphospho-N-acetylmuramoyl-(N-acetylglucosamine)-L-alanyl-D-isoglutaminyl-L-lysyl-D-alanyl-D-alanine | cytosol | 6.3.1.2, 6.3.5.- | Photobacterium_phosphoreum_S49_bc44__testmultiplegenomes.RAST.CDS.1776 | -
UDP-N-acetylenolpyruvoylglucosamine reductase | H+ + NADPH + UDP-N-acetyl-3-O-(1-carboxyvinyl)-D-glucosamine => NADP+ + UDP-N-acetylmuramate | cytosol | 1.3.1.98 | Photobacterium_phosphoreum_S49_bc44__testmultiplegenomes.RAST.CDS.1734 | -
UDP-N-acetylmuramoyl-L-alanine synthetase | L-alanine + ATP + UDP-N-acetylmuramate => ADP + H+ + phosphate + UDP-N-acetylmuramoyl-L-alanine | cytosol | 6.3.2.8 | Photobacterium_phosphoreum_S49_bc44__testmultiplegenomes.RAST.CDS.2330 or Photobacterium_phosphoreum_S49_bc44__testmultiplegenomes.RAST.CDS.2329 | -
UDP-N-acetylmuramoyl-L-alanyl-D-glutamate synthetase | ATP + D-Glutamate + UDP-N-acetylmuramoyl-L-alanine => ADP + H+ + phosphate + UDP-N-acetylmuramoyl-L-alanyl-D-glutamate | cytosol | 6.3.2.9 | Photobacterium_phosphoreum_S49_bc44__testmultiplegenomes.RAST.CDS.2326 | -
UDP-N-acetylmuramoyl-L-alanyl-D-glutamyl-meso-2,6-diaminopimelate synthetase | meso-2,6-Diaminoheptanedioate + ATP + UDP-N-acetylmuramoyl-L-alanyl-D-glutamate => ADP + H+ + phosphate + UDP-N-acetylmuramoyl-L-alanyl-D-gamma-glutamyl-meso-2,6-diaminopimelate | cytosol | 6.3.2.13 | Photobacterium_phosphoreum_S49_bc44__testmultiplegenomes.RAST.CDS.2322 or Photobacterium_phosphoreum_S49_bc44__testmultiplegenomes.RAST.CDS.2321 | -
UDP-N-acetylmuramoyl-L-alanyl-D-glutamyl-meso-2,6-diaminopimeloyl-D-alanyl-D-alanine synthetase | D-Alanyl-D-alanine + ATP + UDP-N-acetylmuramoyl-L-alanyl-D-gamma-glutamyl-meso-2,6-diaminopimelate => ADP + H+ + phosphate + UDP-N-acetylmuramoyl-L-alanyl-D-glutamyl-meso-2,6-diaminopimeloyl-D-alanyl-D-alanine | cytosol | 6.3.2.10 | Photobacterium_phosphoreum_S49_bc44__testmultiplegenomes.RAST.CDS.2323 | -
phospho-N-acetylmuramoyl-pentapeptide-transferase (meso-2,6-diaminopimelate) | Undecaprenyl phosphate + UDP-N-acetylmuramoyl-L-alanyl-D-glutamyl-meso-2,6-diaminopimeloyl-D-alanyl-D-alanine => Undecaprenyl-diphospho-N-acetylmuramoyl-L-alanyl-D-glutamyl-meso-2,6-diaminopimeloyl-D-alanyl-D-alanine + UMP | cytosol | 2.7.8.13 | Photobacterium_phosphoreum_S49_bc44__testmultiplegenomes.RAST.CDS.2324 or Photobacterium_phosphoreum_S49_bc44__testmultiplegenomes.RAST.CDS.2325 | -
UDP-N-acetylglucosamine-N-acetylmuramyl-(pentapeptide)pyrophosphoryl-undecaprenol N-acetylglucosamine transferase | UDP-N-acetyl-alpha-D-glucosamine(2-) + Undecaprenyl-diphospho-N-acetylmuramoyl-L-alanyl-D-glutamyl-meso-2,6-diaminopimeloyl-D-alanyl-D-alanine => H+ + Undecaprenyl-diphospho-N-acetylmuramoyl-(N-acetylglucosamine)-L-ala-D-glu-meso-2,6-diaminopimeloyl-D-ala-D-ala + UDP | cytosol | 2.4.1.227 | Photobacterium_phosphoreum_S49_bc44__testmultiplegenomes.RAST.CDS.2328 | -
glutamine synthetase (uaagmda) | ATP + Ammonium + Undecaprenyl-diphospho-N-acetylmuramoyl-(N-acetylglucosamine)-L-ala-D-glu-meso-2,6-diaminopimeloyl-D-ala-D-ala => ADP + H+ + phosphate + Undecaprenyl-diphospho-N-acetylmuramoyl-(N-acetylglucosamine)-L-alanyl-D-glutaminyl-meso-2,6-diaminopimeloyl-D-alanyl-D-alanine | cytosol | 6.3.1.2 | Photobacterium_phosphoreum_S49_bc44__testmultiplegenomes.RAST.CDS.1776 | -
Peptidoglycan subunit synthesis | Peptidoglycan polymer (n-1 subunits) + H+ + Undecaprenyl-diphospho-N-acetylmuramoyl-(N-acetylglucosamine)-L-ala-D-glu-meso-2,6-diaminopimeloyl-D-ala-D-ala => Peptidoglycan polymer (n subunits) + CO2 + Undecaprenyl diphosphate | cytosol | - | Photobacterium_phosphoreum_S49_bc44__testmultiplegenomes.RAST.CDS.2155 or Photobacterium_phosphoreum_S49_bc44__testmultiplegenomes.RAST.CDS.2389 or Photobacterium_phosphoreum_S49_bc44__testmultiplegenomes.RAST.CDS.3948 | -
undecaprenyl-diphosphatase | H2O + Undecaprenyl diphosphate => H+ + phosphate + Undecaprenyl phosphate | cytosol | - | Photobacterium_phosphoreum_S49_bc44__testmultiplegenomes.RAST.CDS.1529 | -
UDP-N-acetylglucosamine:undecaprenylphosphate N-acetylglucosamine -1-phosphate transferase | UDP-N-acetyl-alpha-D-glucosamine(2-) + Undecaprenyl phosphate => UMP + Undecaprenyl diphospho N-acetyl-glucosamine | cytosol | - | Photobacterium_phosphoreum_S49_bc44__testmultiplegenomes.RAST.CDS.1095 | -
URFGTT | 2-Octaprenyl-6-methoxy-1,4-benzoquinone + S-Adenosyl-L-methionine => 2-Octaprenyl-3-methyl-6-methoxy-1,4-benzoquinone + S-Adenosyl-L-homocysteine + H+ | cytosol | 2.1.1.163, 2.1.1.201 | Photobacterium_phosphoreum_S49_bc44__testmultiplegenomes.RAST.CDS.1829 | -

Genes: Photobacterium_phosphoreum_S49_bc44__testmultiplegenomes.RAST.CDS.1095, Photobacterium_phosphoreum_S49_bc44__testmultiplegenomes.RAST.CDS.4287, Photobacterium_phosphoreum_S49_bc44__testmultiplegenomes.RAST.CDS.2352, Photobacterium_phosphoreum_S49_bc44__testmultiplegenomes.RAST.CDS.2353, Photobacterium_phosphoreum_S49_bc44__testmultiplegenomes.RAST.CDS.1656, Photobacterium_phosphoreum_S49_bc44__testmultiplegenomes.RAST.CDS.2669, Photobacterium_phosphoreum_S49_bc44__testmultiplegenomes.RAST.CDS.2670, Photobacterium_phosphoreum_S49_bc44__testmultiplegenomes.RAST.CDS.417, Photobacterium_phosphoreum_S49_bc44__testmultiplegenomes.RAST.CDS.1881, Photobacterium_phosphoreum_S49_bc44__testmultiplegenomes.RAST.CDS.1882, Photobacterium_phosphoreum_S49_bc44__testmultiplegenomes.RAST.CDS.1776, Photobacterium_phosphoreum_S49_bc44__testmultiplegenomes.RAST.CDS.2038, Photobacterium_phosphoreum_S49_bc44__testmultiplegenomes.RAST.CDS.2039, Photobacterium_phosphoreum_S49_bc44__testmultiplegenomes.RAST.CDS.1372, Photobacterium_phosphoreum_S49_bc44__testmultiplegenomes.RAST.CDS.274, Photobacterium_phosphoreum_S49_bc44__testmultiplegenomes.RAST.CDS.4421, Photobacterium_phosphoreum_S49_bc44__testmultiplegenomes.RAST.CDS.2655, Photobacterium_phosphoreum_S49_bc44__testmultiplegenomes.RAST.CDS.4420, Photobacterium_phosphoreum_S49_bc44__testmultiplegenomes.RAST.CDS.4422, Photobacterium_phosphoreum_S49_bc44__testmultiplegenomes.RAST.CDS.2324, Photobacterium_phosphoreum_S49_bc44__testmultiplegenomes.RAST.CDS.2325, Photobacterium_phosphoreum_S49_bc44__testmultiplegenomes.RAST.CDS.2155, Photobacterium_phosphoreum_S49_bc44__testmultiplegenomes.RAST.CDS.2389, Photobacterium_phosphoreum_S49_bc44__testmultiplegenomes.RAST.CDS.3948, Photobacterium_phosphoreum_S49_bc44__testmultiplegenomes.RAST.CDS.1365, Photobacterium_phosphoreum_S49_bc44__testmultiplegenomes.RAST.CDS.2101, Photobacterium_phosphoreum_S49_bc44__testmultiplegenomes.RAST.CDS.2100, Photobacterium_phosphoreum_S49_bc44__testmultiplegenomes.RAST.CDS.2824, Photobacterium_phosphoreum_S49_bc44__testmultiplegenomes.RAST.CDS.2823, Photobacterium_phosphoreum_S49_bc44__testmultiplegenomes.RAST.CDS.2322, Photobacterium_phosphoreum_S49_bc44__testmultiplegenomes.RAST.CDS.2321, Photobacterium_phosphoreum_S49_bc44__testmultiplegenomes.RAST.CDS.2323, Photobacterium_phosphoreum_S49_bc44__testmultiplegenomes.RAST.CDS.2328, Photobacterium_phosphoreum_S49_bc44__testmultiplegenomes.RAST.CDS.2326, Photobacterium_phosphoreum_S49_bc44__testmultiplegenomes.RAST.CDS.2330, Photobacterium_phosphoreum_S49_bc44__testmultiplegenomes.RAST.CDS.2329, Photobacterium_phosphoreum_S49_bc44__testmultiplegenomes.RAST.CDS.1734, Photobacterium_phosphoreum_S49_bc44__testmultiplegenomes.RAST.CDS.1529, Photobacterium_phosphoreum_S49_bc44__testmultiplegenomes.RAST.CDS.1586, Photobacterium_phosphoreum_S49_bc44__testmultiplegenomes.RAST.CDS.1829